Organism: Mesorhizobium amorphae CCNWGS0123. Proteins placed by automatic annotation (unreviewed entries).

Sub-pathway: D-ribose 5-phosphate from beta-D-ribopyranose
Step 2 of 2: ribokinase (EC 2.7.1.15). Genes: rbsK (MEA186_04711, G6Y4T3), rbsK (MEA186_11031, G6Y8D9), rbsK (MEA186_23731, G6YFJ3), rbsK (MEA186_33389, G6YKZ2)
  D-ribose + ATP = D-ribose 5-phosphate + ADP + H(+) [RHEA:13697]

Pathway: D-ribose degradation (carbohydrate metabolism) in Mesorhizobium amorphae CCNWGS0123.
